# Bacillus cereus HBL-AI

Carbohydrate-active enzymes of this genome, by CAZy family (locus or protein name [GenBank protein]).
Taxonomy ID: 1396
Lineage: cellular organisms; Bacteria; Bacillati; Bacillota; Bacilli; Caryophanales; Bacillaceae; Bacillus; group; Bacillus cereus
Glycoside Hydrolases (GH) in 34 proteins; GlycosylTransferases (GT) in 49 proteins; Polysaccharide Lyases (PL) in 1 proteins; Carbohydrate Esterases (CE) in 14 proteins; Auxiliary Activitys (AA) in 3 proteins; Carbohydrate-Binding Modules (CBM) in 17 proteins

GH1 (1): CJ306_20275 [ASZ67495.1]
GH4 (1): CJ306_27800 [ASZ68883.1]
GH8 (1): CJ306_14460 [ASZ66451.1]
GH13 (5): CJ306_18910 [ASZ67245.1]; CJ306_06185 [ASZ64942.1]; CJ306_03380 (TreC) [ASZ64453.1]; CJ306_21590 [ASZ67745.1]; CJ306_02215 [ASZ64250.1]
GH18 (1): CJ306_20100 [ASZ67462.1]
GH18+CBM2 (1): CJ306_02350 [ASZ64271.1]
GH18+CE4+GT2 (1): CJ306_18625 [ASZ67194.1]
GH23 (4): CJ306_13325 [ASZ66256.1]; CJ306_08730 [ASZ65419.1]; CJ306_31290 [ASZ69696.1]; CJ306_19945 [ASZ67435.1]
GH25 (3): CJ306_19845 [ASZ67417.1]; CJ306_14135 [ASZ66393.1]; CJ306_15220 [ASZ66588.1]
GH32 (1): CJ306_04145 [ASZ64576.1]
GH73 (2): CJ306_04770 [ASZ64689.1]; CJ306_31125 [ASZ69667.1]
GH113 (1): CJ306_17480 [ASZ67006.1]
GH126 (1): CJ306_27870 [ASZ68897.1]
GH170 (3): CJ306_04480 [ASZ64636.1]; CJ306_04305 [ASZ64604.1]; CJ306_04335 [ASZ64610.1]
GH190 (2): CJ306_30185 [ASZ69505.1]; CJ306_30180 [ASZ69504.1]
GHnc (1): CJ306_10115 [ASZ65675.1]
GT1 (4): CJ306_15090 [ASZ66567.1]; CJ306_10645 [ASZ65770.1]; CJ306_14635 [ASZ66485.1]; CJ306_14245 [ASZ66412.1]
GT2 (11): CJ306_28995 [ASZ69111.1]; CJ306_29010 [ASZ69114.1]; CJ306_08375 [ASZ65351.1]; CJ306_28140 [ASZ68949.1]; CJ306_06445 [ASZ64991.1]; CJ306_06465 [ASZ64995.1]; CJ306_18640 [ASZ67197.1]; CJ306_28985 [ASZ69109.1]; CJ306_29580 [ASZ69408.1]; CJ306_11820 [ASZ65989.1]; CJ306_27975 [ASZ68916.1]
GT2+GT2 (6): CJ306_16215 [ASZ69275.1]; CJ306_02665 [ASZ64332.1]; CJ306_16200 [ASZ66773.1]; CJ306_16220 [ASZ66776.1]; CJ306_30725 [ASZ69597.1]; CJ306_02650 [ASZ64329.1]
GT4 (5): CJ306_25510 [ASZ68480.1]; CJ306_08380 [ASZ65352.1]; CJ306_28955 [ASZ69103.1]; CJ306_08090 (BshA) [ASZ65298.1]; CJ306_28145 [ASZ68950.1]
GT4+GT2 (1): CJ306_01700 [ASZ64153.1]
GT5 (1): CJ306_26110 [ASZ69344.1]
GT26 (2): CJ306_28950 [ASZ69102.1]; CJ306_15455 [ASZ66632.1]
GT28 (4): CJ306_22820 [ASZ67976.1]; CJ306_21040 (MurG) [ASZ69314.1]; CJ306_20215 [ASZ67484.1]; CJ306_02685 [ASZ64336.1]
GT35 (1): CJ306_26105 [ASZ68594.1]
GT51 (6): CJ306_28725 [ASZ69057.1]; CJ306_05705 [ASZ64858.1]; CJ306_02935 [ASZ64368.1]; CJ306_12120 [ASZ66043.1]; CJ306_08165 [ASZ65313.1]; CJ306_07685 [ASZ65221.1]
GT119 (5): CJ306_21045 [ASZ67642.1]; CJ306_21235 [ASZ67678.1]; CJ306_30120 [ASZ69493.1]; CJ306_22345 [ASZ67886.1]; CJ306_06440 [ASZ64990.1]
GT121 (1): CJ306_08370 [ASZ65350.1]
PL9 (1): CJ306_30920 [ASZ69633.1]
CE4 (11): CJ306_10075 [ASZ65667.1]; CJ306_19545 (PdaB) [ASZ67363.1]; CJ306_00880 (PdaB) [ASZ64035.1]; CJ306_20505 [ASZ67540.1]; CJ306_10140 [ASZ65678.1]; CJ306_27775 [ASZ68878.1]; CJ306_17070 [ASZ66932.1]; CJ306_02555 (PdaA) [ASZ64311.1]; CJ306_15820 [ASZ66702.1]; CJ306_31100 [ASZ69663.1]; CJ306_09315 [ASZ65527.1]
CE9 (1): CJ306_21800 (NagA) [ASZ69322.1]
CE14 (1): CJ306_08085 (Bshb1) [ASZ65297.1]
AA10 (1): CJ306_15245 [ASZ66593.1]
AA10+CBM5 (2): CJ306_30305 [ASZ69526.1]; CJ306_15085 [ASZ66566.1]
CBM32+CBM32 (1): CJ306_31490 [ASZ69727.1]
CBM34+GH13 (1): CJ306_21585 [ASZ67744.1]
CBM41+CBM48+GH13 (1): CJ306_14760 (PulA) [ASZ66506.1]
CBM48+GH13 (1): CJ306_26125 [ASZ68597.1]
CBM50 (4): CJ306_23890 (SpoviD) [ASZ68182.1]; CJ306_07805 [ASZ65245.1]; CJ306_07840 [ASZ65252.1]; CJ306_23705 [ASZ68146.1]
CBM50+CBM50 (1): CJ306_20290 [ASZ67498.1]
CBM50+CBM50+GH18 (1): CJ306_19490 [ASZ67352.1]
CBM68+CBM48+GH13 (1): CJ306_25195 (PulA) [ASZ68420.1]
CBM92 (1): CJ306_30300 [ASZ69525.1]